Organism: Sphingobacterium alkalisoli. Proteins placed by automatic annotation (unreviewed entries).

Sub-pathway: chorismate from D-erythrose 4-phosphate and phosphoenolpyruvate
Step 3 of 7: 3-dehydroquinate dehydratase (EC 4.2.1.10). Genes: aroQ (FAZ19_08330, A0A4U0H5C1)
  3-dehydroquinate = 3-dehydroshikimate + H2O [RHEA:21096]
Step 5 of 7: shikimate kinase (EC 2.7.1.71). Genes: aroK (FAZ19_17410, A0A4U0GXH2)
  shikimate + ATP = 3-phosphoshikimate + ADP + H(+) [RHEA:13121]
Step 6 of 7: 3-phosphoshikimate 1-carboxyvinyltransferase (EC 2.5.1.19). Genes: aroA (FAZ19_18120, A0A4U0GWJ4)
  3-phosphoshikimate + phosphoenolpyruvate = 5-O-(1-carboxyvinyl)-3-phosphoshikimate + phosphate [RHEA:21256]
Step 7 of 7: chorismate synthase (EC 4.2.3.5). Genes: aroC (FAZ19_18115, A0A4U0GXU5)
  5-O-(1-carboxyvinyl)-3-phosphoshikimate = chorismate + phosphate [RHEA:21020]

Pathway: chorismate biosynthesis (metabolic intermediate biosynthesis) in Sphingobacterium alkalisoli.
